Organism: Brassica rapa
Source: PlantRegMap (part 2 of 2)

Genes with the motif in their promoter, continued:
LOC103855275, LOC103848789, LOC103845572, LOC103865181, LOC103828817, LOC103873281, LOC103838009, LOC103848405, LOC103832673, LOC103855691, LOC103853021, LOC103833102, LOC103828203, LOC103862250, LOC103856802, LOC103841699, LOC103847595, LOC103861741, LOC103845425, LOC103861798, LOC103841568, LOC103850194, LOC103874645, LOC103869692, LOC103868317,
LOC103859040, LOC103842773, LOC103833401, LOC103861114, LOC103832323, LOC103869612, LOC103846289, LOC103859192, LOC103852607, LOC103870468, LOC103843881, LOC103833614, LOC103844385, LOC103828444, LOC103838195, LOC103875353, LOC103872679, LOC103873331, LOC103849723, LOC103867344, LOC103841628, LOC103847379, LOC103873572, LOC103864154, LOC103872473,
LOC103835926, LOC103854320, LOC103841104, LOC103852519, LOC103868945, LOC103830856, LOC103851408, LOC103850563, LOC103830685, LOC103859095, LOC103855685, LOC103836659, LOC103841075, LOC103864008, LOC103834135, LOC103838951, LOC103870346, LOC103861598, LOC103830958, LOC103834830, LOC103838310, LOC103866749, LOC103854520, LOC103835868, LOC103866816,
LOC103844672, LOC103833955, LOC103849211, LOC103861612, LOC103851341, LOC103836448, LOC103863785, LOC103862949, LOC103828023, LOC103849167, LOC103868163, LOC103836353, LOC103848226, LOC103831540, LOC103864037, LOC103846131, LOC103860193, LOC103840891, LOC103855841, LOC103863853, LOC103870524, LOC103871867, LOC103834312, LOC103858289, LOC103870931,
LOC103852999, LOC103848569, LOC103848179, LOC103853344, LOC103838787, LOC103874007, LOC103839440, LOC103841744, LOC103866273, LOC103865757, LOC103871287, LOC103837320, LOC103857063, LOC103848180, LOC103845071, LOC103867529, LOC103838548, LOC103868556, LOC103843017, LOC103873764, LOC103872532, LOC103866238, LOC103846080, LOC103849075, LOC103831202,
LOC103842984, LOC103845039, LOC103872040, LOC103837031, LOC103828164, LOC103842991, LOC103834388, LOC103847206, LOC103831713, LOC103835908, LOC103833258, LOC103858562, LOC103851434, LOC103874118, LOC103860080, LOC103855023, LOC103875190, LOC103844513, LOC103867757, LOC103842443, LOC103870915, LOC103871190, LOC103830747, LOC103827797, LOC103832246,
LOC103862942, LOC103873726, LOC103847158, LOC103853528, LOC103847558, LOC103833667, LOC103853909, LOC103830245, LOC103872208, LOC103849383, LOC103830753, LOC103850985, LOC103832104, LOC103854190, LOC103845364, LOC103844508, LOC103864220, LOC103835322, LOC103848890, LOC103874437, LOC103873610, LOC103851645, LOC103857656, LOC103865929, LOC103855957,
LOC103834884, LOC103850902, LOC103865474, LOC103848641, LOC103832123, LOC103860147, LOC103838078, LOC103845944, LOC103828178, LOC103864438, LOC103829891, LOC103839948, LOC103837360, LOC103873028, LOC103842177, LOC103861294, LOC103843442, LOC103830987, LOC103830536, LOC103844331, LOC103858832, LOC103872224, LOC103854882, LOC103865112, LOC103850648,
LOC103853404, LOC103835230, LOC103870839, LOC103854781, LOC103842082, LOC103857197, LOC103871527, LOC103875289, LOC103840275, LOC103858704, LOC103829244, LOC103832808, LOC103845772, LOC103857550, LOC103869995, LOC103836710, LOC103840185, LOC103863400, LOC103852717, LOC103871138, LOC103829598, LOC103857182, LOC103861712, LOC103854265, LOC103852635,
LOC103836274, LOC103859173, LOC103845810, LOC103834879, LOC103856636, LOC103848014, LOC103839396, LOC103870522, LOC103832415, LOC103858574, LOC103873038, LOC103871046, LOC103856010, LOC103831429, LOC103828834, LOC103840717, LOC103870675, LOC103830133, LOC103840096, LOC103867602, LOC103832958, LOC103861626, LOC103855251, LOC103862248, LOC103850471,
LOC103871721, LOC103859008, LOC103834611, LOC103844726, LOC103855142, LOC103828962, LOC103866347, LOC103844353, LOC103847537, LOC103865217, LOC103872378, LOC103874327, LOC103843132, LOC103840391, LOC103870713, LOC103862660, LOC103832397, LOC103853557, LOC103870402, LOC103866872, LOC103873357, LOC103846840, LOC103840988, LOC103837118, LOC103861518,
LOC103849359, LOC103866240, LOC103862195, LOC103861495, LOC103837505, LOC103847144, LOC103859748, LOC103869998, LOC103861934, LOC103837635, LOC103868063, LOC103828965, LOC103862291, LOC103867171, LOC103847189, LOC103838911, TRNAD-GUC, LOC103852262, LOC103855553, LOC103837335, LOC103851537, LOC103834192, LOC103848352, LOC103861001, LOC103874325,
LOC103871797, LOC103871298, LOC103875104, LOC103849863, LOC103845290, LOC103857754, LOC103837523, LOC103864596, LOC103872239, LOC103828276, LOC103841829, LOC103870516, LOC103853818, LOC103869908, LOC103841513, LOC103855198, LOC103835957, LOC103845183, TRNAI-UAU, LOC103859183, LOC103848893, LOC103844867, LOC103830573, LOC103863168, LOC103851268,
LOC103832239, LOC103861624, LOC103851542, LOC103867864, LOC103868329, LOC103838294, LOC103872874, LOC103857367, LOC103855353, LOC103857624, LOC103846664, LOC103853687, LOC103841818, LOC103857062, LOC103863493, LOC103840632, LOC103870037, LOC103853492, LOC103856548, LOC103845413, LOC103865170, LOC103859755, LOC103845054, LOC103849441, LOC103869087,
LOC103860056, LOC103848416, LOC103828109, LOC103859609, LOC103863134, LOC103869918, LOC103862905, LOC103870656, LOC103874936, LOC103865210, LOC103833535, LOC103829933, LOC103843551, LOC103872467, LOC103843009, LOC103861071, LOC103855445, LOC103836968, LOC103832474, LOC103842600, LOC103875185, LOC103873748, LOC103827829, LOC103851002, LOC103829867,
LOC103865500, LOC103844749, LOC103851468, LOC103850466, TRNAL-UAG, LOC103846576, LOC103870252, LOC103836432, LOC103866840, LOC103872123, LOC103867777, LOC103850786, LOC103840559, LOC103838086, LOC103857579, LOC103868246, LOC103829072, LOC103856706, LOC103852909, LOC103859149, LOC103843375, LOC103841851, LOC103845145, LOC103839937, LOC103842629,
LOC103845779, LOC103841906, LOC103875248, LOC103830813, LOC103836626, LOC103874166, LOC103828744, LOC103869514, LOC103862684, LOC103827527, LOC103855785, LOC103836160, LOC103866092, LOC103847169, LOC103845256, LOC103851184, LOC103844407, LOC103841572, LOC103831307, LOC103865607, LOC103872455, LOC103864329, LOC103837606, LOC103855162, LOC103858821,
LOC103843877, LOC103830843, LOC103834465, LOC103868259, LOC103833280, LOC103875226, LOC103859686, LOC103838295, LOC103870425, LOC103873772, LOC103848291, LOC103854362, LOC103835155, LOC103868420, LOC103871674, LOC103866607, TRNAM-CAU, LOC103843434, LOC103871526, LOC103835103, LOC103853789, LOC103875054, LOC103874254, LOC103849342, LOC103852235,
LOC103852044, LOC103874449, LOC103846768, LOC103836936, LOC103851216, LOC103853486, LOC103862131, LOC103839623, LOC103830653, LOC103864202, LOC103856871, LOC103847943, LOC103871852, LOC103872766, LOC103835020, LOC103874089, LOC103834061, LOC103846918, LOC103845430, LOC103860430, LOC103847192, LOC103874704, LOC103864449, LOC103836467, LOC103839307,
LOC103845051, LOC103839202, LOC103873176, LOC103874470, LOC103830911, LOC103835223, LOC103828571, LOC103867402, LOC103840263, LOC103846871, LOC103837436, LOC103851754, LOC103861710, LOC103860634, LOC103866194, LOC103856885, LOC103842540, LOC103853559, LOC103837497, LOC103844731, LOC103874140, LOC103862915, LOC103846956, LOC103832947, LOC103856464,
LOC103850228, LOC103844577, LOC103872264, LOC103835694, LOC103859268, LOC103854858, LOC103866257, LOC103833522, LOC103851643, LOC103851832, TRNAS-UGA, LOC103856715, LOC103841559, LOC103844985, LOC103845617, LOC103867622, LOC103846085, LOC103870349, LOC103836649, LOC103857112, LOC103874126, LOC103828669, LOC103833375, LOC103874586, LOC103872124,
LOC103836403, LOC103842497, LOC103830572, LOC103831605, LOC103873993, LOC103835104, LOC103856701, LOC103854801, LOC103865168, LOC103870653, LOC103844512, LOC103831721, LOC103844803, LOC103873314, LOC103854246, LOC103859278, LOC103833599, LOC103841562, LOC103835209, LOC103866233, LOC103868409, LOC103864699, LOC103866643, LOC103869658, LOC103838929,
LOC103865641, LOC103837974, LOC103851989, LOC103830066, LOC103846164, LOC103869232, LOC103859821, LOC103852092, LOC103836847, LOC103841529, LOC103845338, LOC103843352, LOC103841160, LOC103853248, LOC103855412, LOC103831709, LOC103828837, LOC103856605, LOC103866268, LOC103860908, LOC103862526, LOC103861055, LOC103867818, LOC103841414, LOC103861497,
LOC103863196, LOC103870973, LOC103854697, LOC103837714, LOC103827608, LOC103872158, LOC103830117, LOC103853790, LOC103829752, LOC103872112, LOC103864466, LOC103836633, LOC103849859, LOC103864309, LOC103870327, LOC103874039, LOC103854460, LOC103873999, LOC103871991, LOC103846382, LOC103833976, LOC103827918, LOC103831687, LOC103862295, LOC103857664,
LOC103841446, LOC103850815, LOC103846535, LOC103857074, LOC103861898, LOC103839270, LOC103839325, LOC103832785, LOC103835356, LOC103839671, LOC103848607, LOC103840004, LOC103833939, LOC103858743, LOC103828859, LOC103861803, LOC103850415, LOC103839514, LOC103866095, LOC103872198, LOC103827605, LOC103838095, LOC103869601, LOC103833443, LOC103857945,
LOC103869657, LOC103836138, LOC103870164, LOC103829623, LOC103843891, LOC103850213, LOC103832556, LOC103828241, LOC103873134, LOC103842212, LOC103839619, LOC103873205, LOC103872201, LOC103832569, LOC103843682, LOC103862126, LOC103844725, LOC103867196, LOC103864716, LOC103861228, LOC103855151, LOC103831059, LOC103866098, LOC103853070, LOC103839246,
LOC103874301, LOC103853990, LOC103833619, LOC103848816, LOC103835500, LOC103859959, LOC103866413, LOC103861855, LOC103831720, LOC103873253, LOC103874896, LOC103840882, LOC103857211, LOC103863186, LOC103846476, LOC103849807, LOC103827664, LOC103840124, LOC103872183, LOC103834626, LOC103833798, LOC103849196, LOC103829495, LOC103853483, LOC103850701,
LOC103852204, LOC103854713, LOC103851491, LOC103875394, LOC103869452, LOC103830894, LOC103865284, LOC103870552, LOC103839665, LOC103869100, LOC103841535, LOC103859653, LOC103860574, LOC103833121, LOC103854138, LOC103871323, LOC103843550, LOC103848072, LOC103869821, LOC103842599, LOC103854705, LOC103855217, LOC103865701, LOC103861854, LOC103830254,
LOC103854743, LOC103863369, LOC103866576, LOC103844663, LOC103856483, LOC103859148, LOC103853464, LOC103848557, LOC103828281, LOC103857938, LOC103860194, LOC103851528, LOC103864224, LOC103870179, LOC103863654, LOC103857171, LOC103866206, LOC103868487, LOC103865199, LOC103867621, LOC103854608, LOC103854056, LOC103835934, LOC103871554, LOC103842200,
LOC103863376, LOC103873036, LOC103862966, LOC103843885, LOC103856907, LOC103872835, LOC103843002, LOC103830478, LOC103872745, LOC103848738, LOC103867450, LOC103833203, LOC103871990, LOC103865192, LOC103873994, LOC103866793, LOC103832216, LOC103864442, LOC103841981, LOC103863902, LOC103833896, LOC103830501, LOC103828846, LOC103866501, LOC103841960,
LOC103853534, LOC103827621, LOC103871700, LOC103872374, LOC103867629, LOC103835306, LOC103836514, LOC103856297, LOC103872648, LOC103830444, LOC103829902, LOC103829893, LOC103841958, LOC103837810, LOC103872889, LOC103870087, LOC103843784, LOC103865988, LOC103846105, LOC103852493, LOC103874883, LOC103833813, LOC103859109, LOC103862709, LOC103873584,
LOC103870213, LOC103871269, LOC103836084, LOC103845276, LOC103830805, LOC103869063, LOC103856405, LOC103853726, LOC103853395, LOC103853962, LOC103858769, TRNAS-AGA, LOC103846528, LOC103846171, LOC103835796, LOC103835687, LOC103837897, LOC103835527, LOC103833643, LOC103855876, LOC103863089, LOC103864322, LOC103873105, LOC103858120, LOC103840178,
LOC103869102, LOC103859435, LOC103834749, LOC103838222, LOC103864632, LOC103860926, LOC103836006, LOC103849394, LOC103860557, LOC103873315, LOC103841168, LOC103856822, LOC103867356, LOC103855059, LOC103859035, LOC103836205, LOC103847067, LOC103833543, LOC103853134, LOC103829274, LOC103861842, TRNAP-UGG, LOC103835240, LOC103872796, LOC103868604,
LOC103859776, LOC103860262, LOC103852414, LOC103863211, LOC103860528, LOC103870284, LOC103870492, LOC103845341, LOC103864093, LOC103853336, LOC103841557, LOC103855936, LOC103852823, LOC103832921, LOC103856332, LOC103860286, LOC103835154, TRNAL-CAG, LOC103861487, LOC103827714, LOC103870160, LOC103832276, LOC103832060, LOC103870336, LOC103843280,
LOC103832177, LOC103854114, LOC103837753, LOC103831961, LOC103834378, LOC103864070, LOC103835610, LOC103863137, LOC103866868, LOC103855854, LOC103852988, LOC103872608, LOC103838801, LOC103842385, LOC103838511, LOC103871121, LOC103866115, LOC103852680, LOC103871858, TRNAV-AAC, LOC103841326, LOC103858135, LOC103863351, LOC103850920, LOC103836927,
LOC103835185, LOC103868987, LOC103829524, LOC103862740, LOC103854728, LOC103852558, LOC103832789, LOC103837638, LOC103868926, LOC103864020, LOC103828942, LOC103846640, LOC103870528, LOC103837513, LOC103841323, LOC103868085, LOC103854082, LOC103837844, LOC103830450, LOC103838096, LOC103840996, LOC103838628, LOC103863008, LOC103847547, LOC103868373,
LOC103852996, LOC103827737, LOC103842065, LOC103862872, LOC103837900, LOC103854144, LOC103863022, LOC103864996, LOC103846832, LOC103865330, LOC103851197, LOC103856150, LOC103866136, LOC103844643, LOC103856800, LOC103828553, LOC103871430, LOC103863551, LOC103828722, LOC103870815, LOC103868894, LOC103842486, LOC103867180, LOC103841556, LOC103856164,
LOC103844043, LOC103867467, LOC103852211, LOC103837904, LOC103834202, LOC103844384, LOC103849452, LOC103864899, LOC103865657, LOC103837197, LOC103846045, LOC103867014, LOC103862666, LOC103853752, LOC103836005, LOC103845569, LOC103836396, LOC103849323, LOC103840821, LOC103835824, LOC103855969, LOC103874313, LOC103857306, LOC103867627, LOC103829679,
LOC103863920, LOC103834746, LOC103863858, LOC103857204, LOC103851567, LOC103831031, LOC103869525, LOC103828556, LOC103871428, LOC103840999, LOC103850296, LOC103831960, LOC103249170, LOC103860407, LOC103834307, LOC103861649, LOC103854645, LOC103871522, LOC103829097, LOC103843385, LOC103839659, LOC103849764, LOC103874871, LOC103854331, LOC103851799,
LOC103857676, LOC103853032, LOC103835933, LOC103848239, LOC103846907, LOC103850240, LOC103867368, LOC103872315, LOC103845762, LOC103860702, LOC103853987, LOC103859044, LOC103872140, LOC103834841, LOC103831508, LOC103843706, LOC103871998, LOC103840588, LOC103868954, LOC103862397, LOC103864786, LOC103834011, LOC103856299, LOC103865522, LOC103844847,
LOC103836835, LOC103869826, LOC103861667, LOC103867537, LOC103863726, LOC103851798, LOC103869974, LOC103858745, LOC103838908, LOC103832413, LOC103854648, LOC103830055, LOC103831287, LOC103842689, LOC103836705, LOC103829469, LOC103835013, LOC103830729, LOC103864550, LOC103835524, LOC103837390, LOC103830584, LOC103855285, LOC103837493, LOC103844003,
LOC103830019, LOC103870772, LOC103834983, LOC103861486, LOC103847015, LOC103852574, LOC103842259, LOC103832530, LOC103838810, LOC103872769, LOC103840791, LOC103830580, LOC103864032, LOC103846741, LOC103856588, LOC103869093, LOC103834385, LOC103862636, LOC103852968, LOC103827867, LOC103847802, LOC103866531, LOC103864351, LOC103846158, LOC103855051,
LOC103847511, LOC103856271, LOC103871352, LOC103860948, LOC103867618, LOC103871418, LOC103871168, LOC103872570, LOC103834516, LOC103851555, LOC103834389, LOC103871947, LOC103868571, LOC103872132, LOC103846483, LOC103848206, LOC103836202, LOC103837859, LOC103841029, LOC103840337, LOC103851787, LOC103857069, LOC103842586, LOC103856772, LOC103838895,
LOC103869261, LOC103859197, LOC103842676, LOC103871212, LOC103836162, LOC103837290, LOC103866109, LOC103850368, LOC103829609, LOC103867645, LOC103838652, LOC103875372, LOC103841567, LOC103848055, LOC103852424, LOC103872717, MIR171A, LOC103839367, LOC103872727, LOC103846189, LOC103860549, LOC103843546, LOC103852919, LOC103831453, LOC103832795,
LOC103855940, LOC103872927, LOC103839201, LOC103861699, LOC103869490, LOC103864310, LOC103839449, LOC103835408, LOC103854407, LOC103865302, LOC103849942, LOC103837593, LOC103828547, LOC103852164, LOC103832364, LOC103871002, LOC103867307, LOC103853991, LOC103846660, LOC103839633, LOC103851778, LOC103874147, LOC103832503, LOC103855413, LOC103850132,
LOC103870004, LOC103873306, LOC103850740, LOC103839090, LOC103868737, LOC103868757, LOC103840081, LOC103840723, LOC103852155, LOC103857868, LOC103860662, LOC103839313, LOC103871913, LOC103842811, LOC103870053, LOC103873174, LOC103830701, LOC103856679, LOC103842188, LOC103839289, LOC103859864, LOC103856190, LOC103837755, LOC103866669, LOC103838000,
LOC103849630, LOC103847243, LOC103872625, LOC103871024, LOC103860041, LOC103849906, LOC103829391, LOC103873692, LOC103874641

Regulon: LOC103842297 targets
